23S rRNA modification in Candidatus Nitrososphaera gargensis Ga9.2

Genome GCF_000303155.1 (Nitrososphaerota); 1 of 12 orthologous groups present.

- RlmE, 23S rRNA U2552 (ribose-2'-O)-methylase RlmE/FtsJ (COG0293; EC 2.1.1.166): NGAR_RS16105 (WP_015020884.1, 198 aa)
  uridine(2552) in 23S rRNA + S-adenosyl-L-methionine = 2'-O-methyluridine(2552) in 23S rRNA + S-adenosyl-L-homocysteine + H(+)
Not found in this genome: RlmF (COG3129), RlmH (COG1576), RlmJ (COG2961), RlmK (COG1092), RlmL (COG0116), RlmM (COG2933), RlmN (COG0820), RlhA (COG0826), RluA (COG0564), MrnC (COG1939), YhaM (COG3481)
